L-proline biosynthesis in Eufriesea mexicana

Class: Amino-acid biosynthesis. Proteins placed by automatic annotation (unreviewed entries).

Sub-pathway: L-glutamate 5-semialdehyde from L-glutamate
Step 2 of 2: glutamate-5-semialdehyde dehydrogenase (EC 1.2.1.41); glutamate 5-kinase (EC 2.7.2.11). Genes: WN48_01872 (A0A310SDF6)
  L-glutamate 5-semialdehyde + phosphate + NADP(+) = L-glutamyl 5-phosphate + NADPH + H(+) [RHEA:19541]
  L-glutamate + ATP = L-glutamyl 5-phosphate + ADP [RHEA:14877]

Sub-pathway: L-glutamate 5-semialdehyde from L-ornithine
Step 1 of 1: ornithine aminotransferase (EC 2.6.1.13). Genes: WN48_03317 (A0A310S4E6), WN48_03316 (A0A310SAV6)
  a 2-oxocarboxylate + L-ornithine = L-glutamate 5-semialdehyde + an L-alpha-amino acid [RHEA:13877]

Sub-pathway: L-proline from L-glutamate 5-semialdehyde
Step 1 of 1: pyrroline-5-carboxylate reductase (EC 1.5.1.2). Genes: WN48_07449 (A0A310SAS9)
  L-proline + NAD(+) = (S)-1-pyrroline-5-carboxylate + NADH + 2 H(+) [RHEA:14105]
  L-proline + NADP(+) = (S)-1-pyrroline-5-carboxylate + NADPH + 2 H(+) [RHEA:14109]
